# Selenocompound metabolism - Raoultibacter timonensis
KEGG pathway rts00450
Organism: Raoultibacter timonensis (Prokaryotes > Bacteria > Actinomycetota > Raoultibacter)
Genes are placed on KEGG's reference pathway by orthology. The organism may not use every step.
Class: Metabolism > Metabolism of other amino acids

Reactions
- L-Selenocysteine => L-Alanine + Hydrogen selenide. L-Selenocysteine + Reduced acceptor <=> Hydrogen selenide + L-Alanine + Acceptor (R03599, EC 4.4.1.16). Catalysed by cysteine desulfurase / selenocysteine lyase: CE91St31_19200, CE91St31_22550.
- Selenohomocysteine => L-Selenomethionine. Selenohomocysteine + 5-Methyltetrahydropteroyltri-L-glutamate <=> L-Selenomethionine + Tetrahydropteroyltri-L-glutamate (R09365, EC 2.1.1.13). Catalysed by 5-methyltetrahydrofolate--homocysteine methyltransferase: metH (CE91St31_09730).
- L-Selenomethionine => Selenomethionyl-tRNA(Met). ATP + L-Selenomethionine + tRNA(Met) <=> AMP + Diphosphate + Selenomethionyl-tRNA(Met) (R04773, EC 6.1.1.10). Catalysed by methionyl-tRNA synthetase: CE91St31_12030, metG (CE91St31_27810).
- Selenate => Selenite. Selenite + H2O + Ferricytochrome c <=> Selenate + Ferrocytochrome c (R07229, EC 1.97.1.9). Catalysed by Tat-targeted selenate reductase subunit YnfE: CE91St31_28550.
- Selenite => Hydrogen selenide. Hydrogen selenide + 3 NADP+ + 3 H2O <=> Selenite + 3 NADPH + 5 H+ (R03596, EC 1.8.1.9). Catalysed by thioredoxin reductase (NADPH): CE91St31_18970.
- Methylselenic acid => Methaneselenol. 2 NADPH + 2 H+ + Methylselenic acid <=> 2 NADP+ + 2 H2O + Methaneselenol (R09372, EC 1.8.1.9). Catalysed by thioredoxin reductase (NADPH): CE91St31_18970.
